Glyoxylate and dicarboxylate metabolism - Raphidiopsis curvata
KEGG pathway rcs00630
Organism: Raphidiopsis curvata (Prokaryotes > Bacteria > Cyanobacteriota > Raphidiopsis)
Genes are placed on KEGG's reference pathway by orthology. The organism may not use every step.
Class: Metabolism > Carbohydrate metabolism

[Reactions]
D-Ribulose 1,5-bisphosphate => 2-Phosphoglycolate + 3-Phospho-D-glycerate. D-Ribulose 1,5-bisphosphate + Oxygen <=> 3-Phospho-D-glycerate + 2-Phosphoglycolate (R03140, EC 4.1.1.39). Catalysed by ribulose-bisphosphate carboxylase large chain: NIES932_27780; ribulose-bisphosphate carboxylase small chain: NIES932_27760.
2-Phosphoglycolate => Glycolate. 2-Phosphoglycolate + H2O <=> Glycolate + Orthophosphate (R01334, EC 3.1.3.18). Catalysed by phosphoglycolate phosphatase: NIES932_06180, NIES932_17280.
Glycolate + Oxygen <=> Glyoxylate + Hydrogen peroxide (R00475, EC 1.1.3.15). Catalysed by glycolate dehydrogenase FAD-linked subunit: NIES932_17130; glycolate dehydrogenase FAD-binding subunit: NIES932_29440; glycolate dehydrogenase iron-sulfur subunit: NIES932_29430.
Glycine => L-Serine. 5,10-Methylenetetrahydrofolate + Glycine + H2O <=> Tetrahydrofolate + L-Serine (R00945, EC 2.1.2.1). Catalysed by glycine hydroxymethyltransferase: NIES932_16650.
D-Glycerate => 3-Phospho-D-glycerate. ATP + D-Glycerate <=> ADP + 3-Phospho-D-glycerate (R01514, EC 2.7.1.31). Catalysed by D-glycerate 3-kinase: NIES932_22750.
Glycine => Ammonia. Glycine + Tetrahydrofolate + NAD+ <=> 5,10-Methylenetetrahydrofolate + Ammonia + CO2 + NADH + H+ (R01221, EC 1.4.1.27). Catalysed by glycine cleavage system P protein (glycine dehydrogenase): NIES932_04320; dihydrolipoyl dehydrogenase: NIES932_09000; glycine cleavage system T protein (aminomethyltransferase): NIES932_07070; glycine cleavage system H protein: NIES932_07060.
Acetyl-CoA + Oxaloacetate <=> Citrate. Citrate + CoA <=> Acetyl-CoA + H2O + Oxaloacetate (R00351, EC 2.3.3.5). Catalysed by 2-methylcitrate synthase: NIES932_03600.
Citrate <=> cis-Aconitate. Citrate <=> cis-Aconitate + H2O (R01325, EC 4.2.1.3). Catalysed by aconitate hydratase 2 / 2-methylisocitrate dehydratase: NIES932_27530.
cis-Aconitate <=> Isocitrate. Isocitrate <=> cis-Aconitate + H2O (R01900, EC 4.2.1.3). Catalysed by aconitate hydratase 2 / 2-methylisocitrate dehydratase: NIES932_27530.
Glycolate => Glyoxylate. Glycolate + Acceptor <=> Glyoxylate + Reduced acceptor (R00476, EC 1.1.99.14). Catalysed by glycolate dehydrogenase FAD-linked subunit: NIES932_17130; glycolate dehydrogenase FAD-binding subunit: NIES932_29440; glycolate dehydrogenase iron-sulfur subunit: NIES932_29430.
L-Glutamate => L-Glutamine. ATP + L-Glutamate + Ammonia <=> ADP + Orthophosphate + L-Glutamine (R00253, EC 6.3.1.2). Catalysed by glutamine synthetase: NIES932_10920.
L-Glutamine + 2-Oxoglutarate => L-Glutamate. 2 L-Glutamate + 2 Oxidized ferredoxin <=> L-Glutamine + 2-Oxoglutarate + 2 Reduced ferredoxin + 2 H+ (R00021, EC 1.4.7.1). Catalysed by glutamate synthase (ferredoxin): NIES932_17880.
Acetate => Acetyl-CoA. ATP + Acetate + CoA <=> AMP + Diphosphate + Acetyl-CoA (R00235, EC 6.2.1.1). Catalysed by acetyl-CoA synthetase: NIES932_30660.
4-Hydroxy-2-oxoglutarate <=> Pyruvate + Glyoxylate (R00470, EC 4.1.3.42). Catalysed by 2-dehydro-3-deoxyphosphogluconate aldolase / (4S)-4-hydroxy-2-oxoglutarate aldolase: NIES932_10850.

[Modules complete in this genome]
Glycine cleavage system (M00621)
